Pathway: Arginine biosynthesis - Physeter macrocephalus (sperm whale)
KEGG pathway pcad00220
Organism: Physeter macrocephalus (sperm whale) (Eukaryotes > Animals > Mammals > Artiodactyla)
Derived from the reference map by orthology, which does not show that the pathway is active here.
Class: Metabolism > Amino acid metabolism

## Urea cycle (module M00029, complete in this genome)
1) Ammonia => Carbamoyl phosphate. 2 ATP + Ammonia + CO2 + H2O <=> 2 ADP + Orthophosphate + Carbamoyl phosphate (R00149, EC 6.3.4.16). Catalysed by carbamoyl-phosphate synthase (ammonia): CPS1 (102973240).
2) Carbamoyl phosphate + L-Ornithine => L-Citrulline. Carbamoyl phosphate + L-Ornithine <=> Orthophosphate + L-Citrulline (R01398, EC 2.1.3.3). Catalysed by ornithine carbamoyltransferase: OTC (102991483).
3) L-Citrulline + L-Aspartate => N-(L-Arginino)succinate. ATP + L-Citrulline + L-Aspartate <=> AMP + Diphosphate + N-(L-Arginino)succinate (R01954, EC 6.3.4.5). Catalysed by argininosuccinate synthase: ASS1 (102988036).
4) N-(L-Arginino)succinate => L-Arginine + Fumarate. N-(L-Arginino)succinate <=> Fumarate + L-Arginine (R01086, EC 4.3.2.1). Catalysed by argininosuccinate lyase: ASL (102983048).
5) L-Arginine => L-Ornithine + Urea. L-Arginine + H2O <=> L-Ornithine + Urea (R00551, EC 3.5.3.1). Catalysed by arginase: ARG1 (102985848), ARG2 (102993268).

## Ornithine-ammonia cycle (module M00978, partly present)
1) Ammonia => L-Glutamine. ATP + L-Glutamate + Ammonia <=> ADP + Orthophosphate + L-Glutamine (R00253, EC 6.3.1.2). Catalysed by glutamine synthetase: GLUL (102989047).
2) L-Glutamine => Carbamoyl phosphate. 2 ATP + L-Glutamine + HCO3- + H2O <=> 2 ADP + Orthophosphate + L-Glutamate + Carbamoyl phosphate (R00575, EC 6.3.5.5). Catalysed by carbamoyl-phosphate synthase / aspartate carbamoyltransferase / dihydroorotase: CAD (102988062).
3) Carbamoyl phosphate => L-Citrulline. Reaction R01398 (OTC), as in step 2 of module M00029.
4) L-Citrulline => N-(L-Arginino)succinate. Reaction R01954 (ASS1), as in step 3 of module M00029.
5) N-(L-Arginino)succinate => L-Arginine. Reaction R01086 (ASL), as in step 4 of module M00029.
6) L-Arginine => CO2 + Ammonia. Reaction R13308. No gene is listed for this step.

## Further reactions
* L-Glutamate => N-Acetyl-L-glutamate. Acetyl-CoA + L-Glutamate <=> CoA + N-Acetyl-L-glutamate (R00259, EC 2.3.1.1). Catalysed by N-acetylglutamate synthase: NAGS (102977441).
* N-Acetylornithine => L-Ornithine. N-Acetylornithine + H2O <=> Acetate + L-Ornithine (R00669, EC 3.5.1.14). Catalysed by aminoacylase: 102982112, 112064954.
* L-Glutamate <=> Ammonia. L-Glutamate + NAD+ + H2O <=> 2-Oxoglutarate + Ammonia + NADH + H+ (R00243, EC 1.4.1.3). Catalysed by glutamate dehydrogenase (NAD(P)+): 102978941, 102984473, GLUD1 (102988708).
* L-Glutamate <=> Ammonia. L-Glutamate + NADP+ + H2O <=> 2-Oxoglutarate + Ammonia + NADPH + H+ (R00248, EC 1.4.1.3). Catalysed by glutamate dehydrogenase (NAD(P)+): 102978941, 102984473, GLUD1.
* L-Arginine <=> L-Citrulline. 2 L-Arginine + 4 Oxygen + 3 NADPH + 3 H+ <=> 2 Nitric oxide + 2 L-Citrulline + 3 NADP+ + 4 H2O (R00557, EC 1.14.13.39). Catalysed by nitric-oxide synthase, brain: NOS1 (102991967); nitric-oxide synthase, inducible: NOS2 (102990905); nitric-oxide synthase, endothelial: NOS3 (102985806).
* L-Glutamine => Ammonia. L-Glutamine + H2O <=> L-Glutamate + Ammonia (R00256, EC 3.5.1.2, 6.3.5.5). Catalysed by glutaminase: GLS (102978503), GLS2 (102984477); carbamoyl-phosphate synthase / aspartate carbamoyltransferase / dihydroorotase: CAD.
* 2-Oxoglutarate => L-Glutamate. L-Alanine + 2-Oxoglutarate <=> Pyruvate + L-Glutamate (R00258, EC 2.6.1.2). Catalysed by alanine transaminase: GPT2 (102977573), GPT (112062611).
* 2-Oxoglutarate => L-Glutamate. L-Aspartate + 2-Oxoglutarate <=> Oxaloacetate + L-Glutamate (R00355, EC 2.6.1.1). Catalysed by aspartate aminotransferase, cytoplasmic: GOT1 (102989668); aspartate aminotransferase, mitochondrial: GOT2 (102991113).

## Compounds on the reference map, across all species
CO2; Ammonia; L-Glutamate; 2-Oxoglutarate; L-Aspartate; L-Arginine; L-Glutamine; L-Ornithine; Urea; Fumarate; Carbamoyl phosphate; HCO3-; L-Citrulline; N-Acetylornithine; N-Acetyl-L-glutamate; Urea-1-carboxylate; N-Acetyl-L-glutamate 5-semialdehyde; N-(L-Arginino)succinate; N-Acetyl-L-glutamate 5-phosphate; N-Acetyl-L-citrulline; LysW-L-glutamate; LysW-L-glutamyl 5-phosphate; LysW-L-glutamate 5-semialdehyde; LysW-L-ornithine

## Modules complete in this genome
* Urea cycle (M00029)
* Arginine biosynthesis, ornithine => arginine (M00844)

## Related pathways
* Citrate cycle (TCA cycle); Pyrimidine metabolism; Alanine, aspartate and glutamate metabolism; Arginine and proline metabolism; D-Amino acid metabolism; Nitrogen metabolism
